UDP-alpha-D-xylose biosynthesis in Catharus fuscescens

Class: Nucleotide-sugar biosynthesis. Proteins placed by automatic annotation (unreviewed entries).

Sub-pathway: UDP-alpha-D-xylose from UDP-alpha-D-glucuronate
Step 1 of 1: UDP-glucuronate decarboxylase (EC 4.1.1.35). Genes: Uxs1 (CATFUS_R02861, A0A7L2DF69)
  UDP-alpha-D-glucuronate + H(+) = UDP-alpha-D-xylose + CO2 [RHEA:23916]
